Fanconi anemia pathway - Oncorhynchus nerka (sockeye salmon)
KEGG pathway one03460
Organism: Oncorhynchus nerka (sockeye salmon) (Eukaryotes > Animals > Fishes > other Teleostei)
Projected from a reference pathway through KEGG orthologs, so not all of it need apply to this organism.
Class: Genetic Information Processing > Replication and repair

Interactions and regulation (reference wiring, genes placed by orthology):
Key: -> activation, -| inhibition, => induced expression, =| repressed expression, --- binding, -+- dissociation, ..> indirect effect, -/- lost interaction, ... state change.
The complex of atrip + atr phosphorylates fancm, fanca, fancg and fanci
fancm --- faap24; cenps/cenpx
faap24 --- telo2
telo2 -> atr
atr phosphorylates brca1
usp1 -| fancl
The complex of fancm + fancg + fancl + faap100 + fanca + fancb + ube2t + cenps/cenpx + fancc + faap24 + fance + fancf ubiquitinates fanci and fancd2
fancd2 -> brca2; fan1
fan1 -> the complex of mlh1 + pms2
the complex of blm + rmi1 + 115110325 [RMI2] + top3b --- fancm; 115136738 [RFA1]/115141838 [RFA1]
brip1 --- brca2
brip1 -> the complex of mlh1 + pms2
brca2 -> rad51c

Genes:
115107674: DNA polymerase zeta catalytic subunit-like isoform X1 [K02350; EC 2.7.7.7]
115139499: DNA polymerase zeta catalytic subunit-like isoform X1 [K02350; EC 2.7.7.7]
top3b (115111225): DNA topoisomerase 3-beta-1 [K03165; EC 5.6.2.1]
polh (115135110): DNA polymerase eta [K03509; EC 2.7.7.7]
poli (115111392): DNA polymerase iota [K03510; EC 2.7.7.7]
polk (115111706): DNA polymerase kappa-like isoform X1 [K03511; EC 2.7.7.7]
115140167: DNA polymerase kappa-like isoform X1 [K03511; EC 2.7.7.7]
115116011: DNA repair protein REV1 [K03515; EC 2.7.7.-]
rev1 (115119673): DNA repair protein REV1 [K03515; EC 2.7.7.-]
atr (115124798): serine/threonine-protein kinase ATR [K06640; EC 2.7.11.1]
115136738: replication protein A 70 kDa DNA-binding subunit-like isoform X1 [K07466]
115141838: replication protein A 70 kDa DNA-binding subunit-like isoform X1 [K07466]
mlh1 (115135326): DNA mismatch repair protein MLH1 [K08734]
brca2 (115107213): breast cancer 2 susceptibility protein [K08775]
slx4 (115116046): structure-specific endonuclease subunit SLX4 (BTB/POZ domain-containing protein 12) [K10484]
brca1 (115106633): breast cancer type 1 susceptibility protein isoform X1 [K10605; EC 2.3.2.27]
fancl (115135128): E3 ubiquitin-protein ligase FANCL isoform X1 [K10606; EC 2.3.2.27]
ercc4 (115144198): DNA excision repair protein ERCC-4 [K10848; EC 3.1.-.-]
ercc1 (115121719): DNA excision repair protein ERCC-1 [K10849]
pms2 (115144233): DNA mismatch repair protein PMS2 [K10858]
rad51c (115135965): RAD51-like protein 2 [K10870]
fanca (115134347): fanconi anemia group A protein [K10888]
fancb (115128499): fanconi anemia group B protein [K10889]
fancc (115111824): fanconi anemia group C protein [K10890]
fancd2 (115143131): fanconi anemia group D2 protein [K10891]
fance (115105635): fanconi anemia group E protein [K10892]
fancf (115119658): fanconi anemia group F protein [K10893]
fancg (115111684): fanconi anemia group G protein [K10894]
fanci (115134124): fanconi anemia group I protein [K10895]
fancm (115138275): fanconi anemia group M protein [K10896]
faap24 (115134696): fanconi anemia-associated protein [K10898]
blm (115134232): Bloom syndrome protein isoform X1 [K10901; EC 5.6.2.4]
atrip (115121081): ATR interacting protein [K10905]
rmi1 (115111346): RecQ-mediated genome instability protein 1 [K10990]
faap100 (115144240): fanconi anemia core complex 100 kDa subunit [K10993]
telo2 (115143971): telomere length regulation protein [K11137]
cenps (115143451): centromere protein S [K11511]
usp1 (115119667): ubiquitin carboxyl-terminal hydrolase 1 isoform X1 [K11832; EC 3.4.19.12]
ube2t (115125818): ubiquitin-conjugating enzyme E2 T [K13960; EC 2.3.2.23]
slx1b (115138215): structure-specific endonuclease subunit SLX1 [K15078; EC 3.6.1.-]
cenpx (115116911): centromere protein X [K15360]
brip1 (115136832): Fanconi anemia group J protein isoform X1 [K15362; EC 5.6.2.3]
fan1 (115144688): fanconi-associated nuclease 1 [K15363; EC 3.1.21.-, 3.1.4.1]
115110325: RecQ-mediated genome instability protein 2 [K15365]
poln (115133429): DNA polymerase nu-like [K16618; EC 2.7.7.7]
